# Virion - Bacteriophage lambda - Pantoea stewartii subsp. stewartii
KEGG pathway pstw03258
Organism: Pantoea stewartii subsp. stewartii (Prokaryotes > Bacteria > Enterobacteria > Pantoea)
Derived from the reference map by orthology, which does not show that the pathway is active here.
Class: Genetic Information Processing > Information processing in viruses

Genes
* DSJ_16545: phage minor tail protein L [K26974]
* DSJ_16540: peptidase P60 [K26975]
